Organism: Micromonas commoda
Source: MapMan bin assignment (PLAZA 5.0)

Genes assigned to this bin (1):
- MCO03G469

MapMan bin: Protein biosynthesis > ribosome biogenesis > small ribosomal subunit (SSU) > SSU proteome > component RPS3a
Identifier: 17.1.3.1.4
Parent bin: Protein biosynthesis > ribosome biogenesis > small ribosomal subunit (SSU) > SSU proteome
